Araha.9032s0004 targets (part 3 of 4)
Arabidopsis halleri, PlantRegMap

Method: promoter scan with the factor's binding motif, no further support

Genes with the motif in their promoter, continued:
Araha.12376s0003, Araha.0765s0008, Araha.13094s0001, Araha.12605s0002, Araha.19926s0003, Araha.39266s0001, Araha.16109s0001, Araha.4425s0008, Araha.10968s0006, Araha.15917s0003, Araha.12666s0006, Araha.44658s0001, Araha.0105s0001, Araha.12824s0008, Araha.6019s0002, Araha.31929s0001, Araha.25491s0007, Araha.62388s0001, Araha.6900s0014, Araha.7837s0010, Araha.0303s0009, Araha.29651s0001, Araha.9182s0003, Araha.10499s0006, Araha.5618s0004,
Araha.3205s0010, Araha.57288s0007, Araha.67621s0001, Araha.0858s0003, Araha.4736s0008, Araha.4815s0006, Araha.7024s0004, Araha.30465s0002, Araha.0501s0001, Araha.15627s0011, Araha.3774s0007, Araha.7776s0001, Araha.6604s0009, Araha.5890s0001, Araha.11209s0004, Araha.4584s0001, Araha.5855s0001, Araha.14402s0003, Araha.8335s0005, Araha.0971s0016, Araha.7500s0003, Araha.3034s0043, Araha.5857s0001, Araha.5323s0005, Araha.10616s0006,
Araha.2138s0008, Araha.7640s0007, Araha.2977s0007, Araha.13516s0009, Araha.4599s0002, Araha.8356s0005, Araha.17534s0002, Araha.20532s0002, Araha.47708s0003, Araha.37115s0004, Araha.5006s0008, Araha.38956s0002, Araha.1578s0012, Araha.0138s0029, Araha.3362s0054, Araha.22753s0001, Araha.11104s0002, Araha.30733s0001, Araha.1612s0029, Araha.10004s0004, Araha.12210s0017, Araha.1433s0002, Araha.13516s0011, Araha.8335s0009, Araha.24212s0002,
Araha.2258s0017, Araha.13692s0015, Araha.11756s0406, Araha.0293s0007, Araha.59191s0002, Araha.2423s0003, Araha.5715s0003, Araha.18939s0002, Araha.19829s0004, Araha.17172s0006, Araha.9570s0005, Araha.20476s0004, Araha.5348s0001, Araha.3811s0002, Araha.3205s0012, Araha.4507s0003, Araha.3090s0002, Araha.2389s0021, Araha.6926s0001, Araha.18157s0001, Araha.0661s0002, Araha.1483s0007, Araha.11061s0001, Araha.48336s0007, Araha.4765s0006,
Araha.1433s0004, Araha.8237s0003, Araha.0018s0007, Araha.10941s0001, Araha.4235s0019, Araha.49490s0001, Araha.24867s0017, Araha.11756s0173, Araha.1164s0004, Araha.19708s0001, Araha.2190s0004, Araha.19508s0002, Araha.11630s0013, Araha.7539s0001, Araha.9764s0004, Araha.2755s0002, Araha.38650s0007, Araha.11287s0003, Araha.9848s0003, Araha.3336s0002, Araha.0937s0001, Araha.14055s0004, Araha.32369s0001, Araha.6900s0016, Araha.4940s0001,
Araha.2991s0008, Araha.59869s0001, Araha.42538s0001, Araha.4996s0014, Araha.2597s0014, Araha.1084s0013, Araha.7381s0005, Araha.3202s0011, Araha.10230s0004, Araha.1283s0005, Araha.8902s0002, Araha.8291s0004, Araha.4317s0001, Araha.4538s0013, Araha.7369s0011, Araha.18293s0003, Araha.16153s0003, Araha.27544s0002, Araha.14143s0002, Araha.8214s0001, Araha.11756s0387, Araha.19350s0011, Araha.43502s0001, Araha.10219s0001, Araha.7109s0009,
Araha.4221s0009, Araha.7784s0004, Araha.58130s0001, Araha.1323s0003, Araha.2234s0005, Araha.9507s0013, Araha.5421s0010, Araha.1971s0012, Araha.13949s0003, Araha.14813s0001, Araha.5526s0005, Araha.28881s0001, Araha.71465s0002, Araha.3331s0003, Araha.10415s0011, Araha.11211s0001, Araha.10304s0009, Araha.45194s0001, Araha.36759s0001, Araha.38915s0002, Araha.14840s0003, Araha.1304s0001, Araha.12666s0009, Araha.4820s0021, Araha.11211s0003,
Araha.32978s0001, Araha.11492s0006, Araha.6396s0018, Araha.11551s0002, Araha.33295s0001, Araha.6332s0001, Araha.3440s0005, Araha.7942s0008, Araha.35014s0002, Araha.35031s0001, Araha.13825s0004, Araha.3868s0020, Araha.2755s0005, Araha.25286s0003, Araha.4262s0008, Araha.22597s0001, Araha.25108s0002, Araha.54571s0003, Araha.4538s0024, Araha.27996s0002, Araha.44110s0001, Araha.7451s0002, Araha.52433s0004, Araha.2740s0004, Araha.9628s0003,
Araha.3034s0040, Araha.8117s0006, Araha.0361s0008, Araha.4235s0005, Araha.2363s0004, Araha.44556s0003, Araha.9836s0010, Araha.5006s0014, Araha.0246s0006, Araha.0529s0010, Araha.6174s0020, Araha.2370s0002, Araha.20058s0003, Araha.2415s0005, Araha.4657s0005, Araha.26185s0004, Araha.61731s0002, Araha.28487s0010, Araha.11949s0002, Araha.0367s0001, Araha.2138s0003, Araha.5006s0019, Araha.4504s0005, Araha.5826s0007, Araha.8439s0003,
Araha.24158s0005, Araha.4706s0008, Araha.25051s0007, Araha.8175s0024, Araha.30814s0003, Araha.26186s0008, Araha.0105s0011, Araha.6257s0008, Araha.39079s0002, Araha.72512s0001, Araha.21362s0008, Araha.5264s0002, Araha.1486s0005, Araha.1252s0003, Araha.2722s0008, Araha.9836s0006, Araha.34486s0002, Araha.31149s0001, Araha.2258s0013, Araha.0568s0013, Araha.12995s0001, Araha.34119s0001, Araha.5635s0002, Araha.16153s0004, Araha.12255s0003,
Araha.12896s0005, Araha.3868s0005, Araha.25491s0001, Araha.3837s0017, Araha.4138s0003, Araha.5942s0004, Araha.1036s0002, Araha.3282s0008, Araha.2584s0008, Araha.8816s0002, Araha.1729s0005, Araha.28220s0001, Araha.6424s0005, Araha.6928s0005, Araha.6872s0008, Araha.11451s0007, Araha.8674s0021, Araha.6502s0005, Araha.7188s0006, Araha.8818s0003, Araha.23532s0002, Araha.5588s0005, Araha.1670s0004, Araha.10872s0002, Araha.2668s0006,
Araha.38573s0001, Araha.3538s0003, Araha.3362s0052, Araha.2637s0012, Araha.17461s0001, Araha.3091s0005, Araha.18631s0003, Araha.7517s0007, Araha.0382s0002, Araha.24149s0001, Araha.23420s0002, Araha.14574s0008, Araha.23618s0001, Araha.25808s0003, Araha.4531s0007, Araha.19188s0003, Araha.2210s0005, Araha.0351s0006, Araha.5354s0003, Araha.15938s0001, Araha.21766s0001, Araha.2687s0010, Araha.20125s0001, Araha.14369s0001, Araha.12227s0001,
Araha.24857s0003, Araha.23599s0002, Araha.20713s0003, Araha.3974s0023, Araha.21593s0001, Araha.10463s0003, Araha.14080s0001, Araha.17241s0002, Araha.45542s0002, Araha.2506s0008, Araha.5006s0003, Araha.8674s0022, Araha.12817s0003, Araha.5635s0016, Araha.11660s0008, Araha.3595s0010, Araha.7513s0009, Araha.6174s0028, Araha.17508s0003, Araha.7226s0004, Araha.20324s0002, Araha.4883s0001, Araha.53962s0001, Araha.16525s0001, Araha.4543s0003,
Araha.11434s0002, Araha.15933s0002, Araha.1118s0003, Araha.48675s0006, Araha.8818s0004, Araha.3192s0001, Araha.8772s0002, Araha.6396s0007, Araha.48336s0003, Araha.1614s0005, Araha.1971s0004, Araha.6824s0011, Araha.16804s0018, Araha.8200s0006, Araha.0746s0006, Araha.2426s0005, Araha.0105s0004, Araha.19277s0003, Araha.4168s0001, Araha.18996s0001, Araha.14007s0015, Araha.1947s0005, Araha.18319s0007, Araha.3034s0033, Araha.2152s0040,
Araha.4629s0007, Araha.2022s0002, Araha.5498s0010, Araha.1718s0003, Araha.60058s0001, Araha.45696s0001, Araha.7226s0003, Araha.1122s0013, Araha.50263s0001, Araha.3403s0008, Araha.4416s0004, Araha.2117s0004, Araha.30213s0003, Araha.1949s0008, Araha.4860s0003, Araha.2296s0026, Araha.3055s0009, Araha.0785s0001, Araha.3868s0019, Araha.15082s0003, Araha.16221s0002, Araha.11630s0016, Araha.29924s0003, Araha.5715s0001, Araha.13195s0001,
Araha.19188s0002, Araha.32703s0004, Araha.15535s0001, Araha.33322s0007, Araha.35002s0001, Araha.47708s0004, Araha.1421s0015, Araha.2449s0004, Araha.39826s0001, Araha.1854s0003, Araha.4737s0008, Araha.1853s0011, Araha.35027s0001, Araha.10017s0001, Araha.3696s0003, Araha.43842s0001, Araha.8409s0001, Araha.7942s0004, Araha.0437s0009, Araha.11756s0014, Araha.11355s0008, Araha.15353s0003, Araha.4881s0007, Araha.30325s0001, Araha.48453s0001,
Araha.0854s0004, Araha.15695s0001, Araha.4531s0010, Araha.23115s0001, Araha.5176s0002, Araha.12896s0002, Araha.4654s0002, Araha.19845s0009, Araha.1545s0013, Araha.9216s0002, Araha.30945s0003, Araha.13525s0015, Araha.14860s0001, Araha.11756s0420, Araha.21152s0004, Araha.3365s0003, Araha.11737s0011, Araha.24337s0009, Araha.9513s0002, Araha.63487s0002, Araha.4808s0002, Araha.35673s0006, Araha.0503s0010, Araha.36143s0004, Araha.6257s0015,
Araha.43717s0005, Araha.14758s0011, Araha.6928s0002, Araha.14524s0001, Araha.23046s0004, Araha.0201s0003, Araha.6345s0003, Araha.14803s0002, Araha.0173s0017, Araha.4647s0015, Araha.60485s0001, Araha.1545s0009, Araha.25436s0002, Araha.3415s0008, Araha.4647s0019, Araha.18459s0015, Araha.6353s0003, Araha.19321s0009, Araha.1658s0002, Araha.14813s0006, Araha.3842s0005, Araha.12798s0005, Araha.12408s0004, Araha.12544s0003, Araha.16118s0001,
Araha.35607s0002, Araha.1252s0018, Araha.4168s0012, Araha.14794s0001, Araha.6257s0017, Araha.17461s0009, Araha.6032s0009, Araha.17962s0006, Araha.4425s0023, Araha.20726s0002, Araha.8838s0003, Araha.1542s0004, Araha.18811s0003, Araha.9206s0005, Araha.3974s0005, Araha.3365s0021, Araha.7802s0008, Araha.15691s0004, Araha.4584s0003, Araha.4425s0025, Araha.11737s0019, Araha.33986s0002, Araha.28944s0006, Araha.13599s0001, Araha.18704s0004,
Araha.6761s0006, Araha.1264s0002, Araha.5092s0005, Araha.3772s0011, Araha.5777s0001, Araha.0776s0001, Araha.0400s0003, Araha.43531s0001, Araha.35031s0002, Araha.17616s0007, Araha.1512s0002, Araha.21009s0001, Araha.2161s0001, Araha.5836s0002, Araha.18993s0004, Araha.9375s0009, Araha.1887s0002, Araha.0503s0004, Araha.4262s0010, Araha.54171s0001, Araha.5002s0002, Araha.12684s0001, Araha.39649s0005, Araha.1138s0005, Araha.53460s0002,
Araha.2211s0002, Araha.10214s0002, Araha.4504s0002, Araha.2584s0013, Araha.3837s0016, Araha.37983s0006, Araha.18479s0017, Araha.4531s0012, Araha.1089s0016, Araha.3950s0002, Araha.18769s0003, Araha.0746s0002, Araha.8689s0013, Araha.31314s0002, Araha.0303s0007, Araha.4474s0004, Araha.6937s0002, Araha.17420s0006, Araha.6152s0007, Araha.16136s0002, Araha.9118s0010, Araha.2893s0008, Araha.14088s0007, Araha.1122s0002, Araha.3626s0008,
Araha.6538s0012, Araha.3055s0004, Araha.4024s0013, Araha.2817s0012, Araha.27974s0001, Araha.6262s0003, Araha.2084s0010, Araha.3226s0007, Araha.0138s0018, Araha.3609s0003, Araha.2310s0013, Araha.17959s0002, Araha.11756s0405, Araha.35000s0001, Araha.1433s0010, Araha.21478s0003, Araha.6538s0003, Araha.4673s0009, Araha.3034s0021, Araha.40035s0002, Araha.3362s0053, Araha.2616s0002, Araha.19868s0003, Araha.12666s0012, Araha.8380s0001,
Araha.39953s0002, Araha.2908s0010, Araha.38420s0001, Araha.3550s0003, Araha.4712s0001, Araha.13825s0007, Araha.1474s0007, Araha.26853s0001, Araha.10136s0008, Araha.49968s0001, Araha.34065s0002, Araha.1197s0008, Araha.26664s0001, Araha.4746s0001, Araha.3112s0006, Araha.29752s0004, Araha.41373s0001, Araha.22620s0002, Araha.17727s0005, Araha.5235s0001, Araha.13516s0019, Araha.9877s0007, Araha.11952s0007, Araha.1871s0008, Araha.46031s0004,
Araha.31545s0001, Araha.4092s0005, Araha.6793s0002, Araha.4729s0006, Araha.17962s0004, Araha.49268s0002, Araha.27544s0005, Araha.0491s0003, Araha.12090s0005, Araha.3134s0021, Araha.2119s0001, Araha.48458s0004, Araha.1835s0014, Araha.2258s0004, Araha.8671s0007, Araha.3449s0011, Araha.23368s0019, Araha.9442s0005, Araha.10522s0005, Araha.6726s0003, Araha.2490s0013, Araha.6824s0001, Araha.15695s0014, Araha.11074s0002, Araha.30220s0002,
Araha.4280s0006, Araha.2124s0003, Araha.12281s0003, Araha.3837s0005, Araha.2732s0001, Araha.40196s0002, Araha.22681s0002, Araha.34424s0001, Araha.2124s0002, Araha.3864s0002, Araha.6120s0003, Araha.4673s0010, Araha.1084s0046, Araha.0110s0001, Araha.49268s0001, Araha.3539s0011, Araha.41733s0002, Araha.2361s0001, Araha.0034s0005, Araha.9540s0001, Araha.1623s0008, Araha.0881s0012, Araha.34496s0002, Araha.61708s0001, Araha.13516s0005,
Araha.14473s0011, Araha.2099s0001, Araha.0898s0008, Araha.8162s0002, Araha.12544s0008, Araha.8819s0019, Araha.26365s0003, Araha.7496s0007, Araha.41689s0001, Araha.2653s0004, Araha.8490s0013, Araha.48665s0001, Araha.5421s0007, Araha.57727s0001, Araha.6817s0004, Araha.21152s0001, Araha.33991s0002, Araha.0408s0009, Araha.4249s0016, Araha.4425s0010, Araha.10219s0010, Araha.7802s0024, Araha.27797s0002, Araha.18013s0003, Araha.6040s0002,
Araha.15123s0004, Araha.2044s0001, Araha.0246s0003, Araha.24127s0006, Araha.5497s0004, Araha.0632s0026, Araha.18332s0001, Araha.0368s0013, Araha.19466s0009, Araha.3362s0057, Araha.13920s0001, Araha.7254s0001, Araha.1819s0005, Araha.26553s0001, Araha.20073s0005, Araha.21866s0004, Araha.31673s0001, Araha.55915s0001, Araha.0587s0002, Araha.1610s0013, Araha.11551s0008, Araha.11003s0001, Araha.2177s0009, Araha.43914s0002, Araha.0091s0005,
Araha.1407s0008, Araha.15447s0005, Araha.9920s0003, Araha.6131s0002, Araha.1503s0011, Araha.26563s0004, Araha.1264s0006, Araha.4353s0008, Araha.1197s0002, Araha.4235s0002, Araha.28039s0006, Araha.22287s0004, Araha.3864s0010, Araha.53162s0001, Araha.5144s0007, Araha.25137s0001, Araha.24710s0003, Araha.1519s0001, Araha.8497s0002, Araha.39200s0005, Araha.23368s0010, Araha.7400s0006, Araha.1807s0002, Araha.11664s0007, Araha.1407s0049,
Araha.2541s0013, Araha.5354s0001, Araha.32473s0002, Araha.17802s0001, Araha.0099s0001, Araha.3105s0039, Araha.15811s0005, Araha.9089s0005, Araha.37986s0001, Araha.0246s0004, Araha.0183s0004, Araha.1657s0013, Araha.6334s0005, Araha.8674s0011, Araha.12520s0010, Araha.9126s0003, Araha.7206s0004, Araha.28941s0001, Araha.13048s0011, Araha.8674s0010, Araha.0028s0005, Araha.11630s0004, Araha.36663s0001, Araha.13010s0001, Araha.27667s0001,
Araha.3097s0003, Araha.20846s0010, Araha.2912s0005, Araha.14376s0002, Araha.9848s0002, Araha.1049s0007, Araha.5144s0005, Araha.23435s0001, Araha.17479s0002, Araha.2049s0002, Araha.1306s0002, Araha.14376s0005, Araha.22723s0002, Araha.3644s0004, Araha.4704s0002, Araha.28926s0004, Araha.0529s0011, Araha.13267s0001, Araha.13197s0001, Araha.2867s0001, Araha.4309s0004, Araha.21076s0004, Araha.15447s0001, Araha.12759s0004, Araha.16824s0001,
Araha.2597s0006, Araha.1304s0002, Araha.1610s0021, Araha.0550s0051, Araha.1323s0007, Araha.5913s0001, Araha.2866s0008, Araha.20073s0001, Araha.2788s0003, Araha.2474s0007, Araha.21335s0003, Araha.21099s0002, Araha.10518s0007, Araha.5004s0015, Araha.6755s0001, Araha.2716s0006, Araha.26225s0005, Araha.4196s0003, Araha.19157s0005, Araha.7828s0001, Araha.7562s0014, Araha.18004s0010, Araha.33615s0002, Araha.17115s0002, Araha.24635s0008,
Araha.11976s0001, Araha.4938s0003, Araha.1893s0009, Araha.12369s0006, Araha.3105s0024, Araha.4375s0003, Araha.0491s0004, Araha.4425s0028, Araha.10959s0002, Araha.11756s0082, Araha.16151s0001, Araha.4433s0004, Araha.1545s0015, Araha.8401s0001, Araha.4995s0001, Araha.5101s0003, Araha.0687s0008, Araha.2769s0006, Araha.31673s0007, Araha.22347s0002, Araha.1131s0001, Araha.44080s0001, Araha.2525s0004, Araha.45365s0002, Araha.5203s0001,
Araha.9877s0003, Araha.1623s0010, Araha.5715s0005, Araha.6174s0010, Araha.25042s0002, Araha.39182s0004, Araha.2309s0002, Araha.45809s0002, Araha.35580s0009, Araha.2760s0001, Araha.41394s0004, Araha.6605s0004, Araha.3105s0027, Araha.4747s0018, Araha.55154s0002, Araha.9678s0001, Araha.9059s0007, Araha.12133s0005, Araha.13825s0005, Araha.19285s0001, Araha.0773s0006, Araha.4300s0011, Araha.1612s0028, Araha.12798s0014, Araha.0396s0007,
Araha.10043s0002, Araha.60104s0002, Araha.0490s0003, Araha.43003s0004, Araha.3055s0010, Araha.7805s0005, Araha.15695s0016, Araha.41052s0004, Araha.3105s0035, Araha.6581s0005, Araha.8729s0003, Araha.13267s0004, Araha.21615s0004, Araha.46031s0003, Araha.29546s0003, Araha.11630s0008, Araha.16525s0007, Araha.20986s0003, Araha.1635s0001, Araha.35607s0009, Araha.16206s0001, Araha.19997s0001, Araha.13106s0002, Araha.10709s0002, Araha.9554s0002,
Araha.9087s0013, Araha.27959s0002, Araha.16400s0007, Araha.6824s0008, Araha.1057s0008, Araha.9540s0003, Araha.5647s0004, Araha.0306s0006, Araha.5765s0005, Araha.11938s0001, Araha.22316s0002, Araha.12072s0002, Araha.6174s0024, Araha.10552s0002, Araha.0253s0007, Araha.1573s0001, Araha.11584s0001, Araha.1252s0008, Araha.5354s0002, Araha.15627s0010, Araha.19679s0001, Araha.21986s0004, Araha.12720s0004, Araha.0018s0024, Araha.19457s0003,
Araha.46532s0001, Araha.3594s0001, Araha.1906s0012, Araha.13143s0001, Araha.9293s0002, Araha.23533s0002, Araha.14174s0003, Araha.17302s0003, Araha.6256s0002, Araha.0173s0020, Araha.15870s0004, Araha.10249s0002, Araha.9878s0003, Araha.17454s0016, Araha.7254s0012, Araha.3449s0012, Araha.16220s0010, Araha.2817s0014, Araha.4581s0002, Araha.12445s0002, Araha.26664s0002, Araha.3182s0005, Araha.49438s0001, Araha.53259s0001, Araha.2594s0006,
Araha.2722s0015, Araha.17613s0007, Araha.8689s0009, Araha.1454s0001, Araha.6292s0006, Araha.13924s0013, Araha.35400s0003, Araha.2258s0014, Araha.5140s0001, Araha.9974s0004, Araha.3975s0015, Araha.11357s0007, Araha.29317s0001, Araha.4235s0016, Araha.0889s0004, Araha.24506s0001, Araha.3285s0002, Araha.2214s0018, Araha.9087s0002, Araha.20369s0001, Araha.2466s0002, Araha.28070s0002, Araha.5800s0001, Araha.8830s0008, Araha.57380s0001,
Araha.25338s0004, Araha.0028s0015, Araha.19277s0004, Araha.8200s0002, Araha.13437s0005, Araha.41818s0001, Araha.0579s0004, Araha.10095s0001, Araha.4249s0018, Araha.47992s0002, Araha.48361s0001, Araha.11756s0291, Araha.11355s0009, Araha.19680s0003, Araha.10203s0007, Araha.4339s0002, Araha.0138s0022, Araha.3015s0002, Araha.1159s0009, Araha.36231s0001, Araha.2234s0004, Araha.11782s0001, Araha.19731s0002, Araha.4200s0009, Araha.2123s0002,
Araha.6262s0001, Araha.17573s0003, Araha.40035s0001, Araha.2755s0007, Araha.66448s0004, Araha.16874s0001, Araha.0299s0013, Araha.12376s0002, Araha.5006s0021, Araha.3403s0045, Araha.3499s0005, Araha.6492s0002, Araha.12995s0002, Araha.5854s0001, Araha.10572s0003, Araha.43006s0001, Araha.8378s0010, Araha.10277s0003, Araha.19205s0001, Araha.8678s0005, Araha.30867s0004, Araha.8671s0001, Araha.3353s0003, Araha.12445s0007, Araha.12240s0002,
Araha.0665s0009, Araha.22287s0009, Araha.7832s0001, Araha.1373s0010, Araha.12546s0002, Araha.10433s0001, Araha.29072s0002, Araha.16313s0006, Araha.54754s0003, Araha.20476s0001, Araha.6740s0013, Araha.7283s0008, Araha.16361s0004, Araha.56154s0001, Araha.3403s0031, Araha.28943s0006, Araha.14982s0001, Araha.26147s0001, Araha.4538s0019, Araha.15028s0001, Araha.11582s0001, Araha.0764s0002, Araha.31186s0002, Araha.13863s0005, Araha.13412s0002,
Araha.23880s0001, Araha.0276s0002, Araha.2521s0008, Araha.5942s0005, Araha.1135s0003, Araha.2699s0014, Araha.0525s0003, Araha.0386s0006, Araha.17508s0002, Araha.1192s0004, Araha.4820s0002, Araha.7627s0002, Araha.4429s0003, Araha.3205s0031, Araha.3601s0001, Araha.0738s0001, Araha.3440s0003, Araha.10219s0006, Araha.23747s0001, Araha.0887s0003, Araha.12092s0001, Araha.3199s0002, Araha.19845s0003, Araha.1353s0004, Araha.14349s0004,
Araha.25214s0004, Araha.24237s0002, Araha.5271s0005, Araha.31357s0001, Araha.6747s0001, Araha.10976s0001, Araha.1416s0008, Araha.18890s0004, Araha.10643s0004, Araha.24789s0002, Araha.6396s0003, Araha.21611s0002, Araha.3134s0013, Araha.10191s0003, Araha.7829s0001, Araha.20800s0005, Araha.18479s0012, Araha.8674s0007, Araha.15805s0008, Araha.10294s0014, Araha.4221s0006, Araha.14088s0003, Araha.3202s0013, Araha.5020s0009, Araha.21275s0001,
Araha.2792s0002, Araha.19964s0002, Araha.21010s0011, Araha.41052s0001, Araha.10262s0004, Araha.1138s0008, Araha.0146s0003, Araha.8855s0003, Araha.35014s0003, Araha.8497s0004, Araha.4538s0010, Araha.1545s0005, Araha.11126s0009, Araha.56816s0001, Araha.10139s0011, Araha.28002s0001, Araha.5318s0001, Araha.1750s0002, Araha.14366s0006, Araha.37574s0001, Araha.3362s0037, Araha.15288s0003, Araha.49938s0001, Araha.0279s0003, Araha.1304s0015,
Araha.11828s0009, Araha.33249s0002, Araha.0661s0013, Araha.17454s0007, Araha.2119s0004, Araha.12648s0004, Araha.15651s0003, Araha.1089s0011, Araha.23622s0001, Araha.17969s0004, Araha.31314s0001, Araha.35221s0003, Araha.4744s0009, Araha.1545s0016, Araha.5144s0006, Araha.18846s0008, Araha.11063s0001, Araha.25144s0001, Araha.1403s0014, Araha.40385s0003, Araha.4235s0004, Araha.0173s0011, Araha.22521s0001, Araha.18703s0004, Araha.2117s0011,
Araha.16118s0004, Araha.25099s0010, Araha.0792s0004, Araha.12794s0001, Araha.23127s0001, Araha.7776s0002, Araha.2152s0020, Araha.11024s0007, Araha.32473s0001, Araha.1252s0002, Araha.1159s0008, Araha.12632s0004, Araha.6793s0003, Araha.0656s0015, Araha.13184s0015, Araha.8409s0006, Araha.28394s0005, Araha.30814s0002, Araha.15521s0014, Araha.27097s0001, Araha.28434s0001, Araha.17027s0002, Araha.11492s0010, Araha.9041s0005, Araha.4260s0006,
Araha.9274s0005, Araha.0525s0006, Araha.17461s0008, Araha.1306s0005, Araha.0709s0008, Araha.20631s0001, Araha.30285s0001, Araha.15805s0009, Araha.64658s0002, Araha.3974s0006, Araha.4590s0002, Araha.46447s0001, Araha.3020s0003, Araha.10643s0017, Araha.7961s0007, Araha.5797s0001, Araha.13335s0001, Araha.0306s0004, Araha.32804s0003, Araha.40385s0001, Araha.5006s0007, Araha.37601s0006, Araha.29374s0002, Araha.2459s0007, Araha.10780s0001,
Araha.1373s0005, Araha.68009s0001, Araha.62837s0001, Araha.8490s0002, Araha.31379s0004, Araha.28413s0002, Araha.37020s0001, Araha.14813s0015, Araha.28487s0006, Araha.10643s0002, Araha.9765s0001, Araha.18525s0001, Araha.29206s0002, Araha.8703s0004, Araha.5340s0001, Araha.20140s0001, Araha.3034s0027, Araha.2389s0023, Araha.2017s0002, Araha.2211s0003, Araha.0027s0004, Araha.2923s0001, Araha.14376s0006, Araha.1988s0005, Araha.23250s0007,
Araha.11242s0013, Araha.3944s0001, Araha.9006s0002, Araha.1635s0005, Araha.0447s0009, Araha.5273s0001, Araha.2210s0009, Araha.1514s0005, Araha.14084s0005, Araha.1433s0005, Araha.1790s0002, Araha.12090s0006, Araha.20402s0002, Araha.10723s0004, Araha.12284s0001, Araha.0173s0012, Araha.21615s0001, Araha.17156s0003, Araha.45725s0002, Araha.1412s0003, Araha.4425s0026, Araha.1353s0003, Araha.53528s0001, Araha.4056s0010, Araha.5644s0009,
Araha.4092s0003, Araha.26942s0007, Araha.7208s0005, Araha.3802s0008, Araha.5102s0004, Araha.2504s0001, Araha.2597s0023, Araha.11756s0075, Araha.3287s0014, Araha.32383s0001, Araha.27417s0001, Araha.25503s0003, Araha.1122s0010, Araha.38709s0001, Araha.2908s0005, Araha.10072s0001, Araha.11756s0361, Araha.0439s0001, Araha.46505s0001, Araha.7875s0002, Araha.27033s0002, Araha.2449s0017, Araha.2152s0042, Araha.13406s0006, Araha.6635s0001,
Araha.6332s0006, Araha.8674s0019, Araha.17197s0002, Araha.7305s0006, Araha.7406s0002, Araha.15624s0004, Araha.7812s0001, Araha.2449s0002, Araha.1407s0006, Araha.19845s0018, Araha.0689s0006, Araha.0620s0009, Araha.40568s0003, Araha.18846s0007, Araha.0398s0005, Araha.6052s0016, Araha.10914s0009, Araha.6714s0001, Araha.8092s0015, Araha.2977s0004, Araha.5441s0002, Araha.0769s0003, Araha.13610s0004, Araha.3362s0038, Araha.7505s0003,
Araha.1084s0024, Araha.26422s0001, Araha.19445s0001, Araha.33965s0001, Araha.0393s0009, Araha.5101s0012, Araha.7030s0001, Araha.7961s0005, Araha.24506s0009, Araha.8625s0016, Araha.7513s0006, Araha.25219s0009, Araha.24257s0002, Araha.12028s0002, Araha.1744s0013, Araha.21185s0003, Araha.3578s0007, Araha.10203s0003, Araha.24359s0001, Araha.10984s0001, Araha.22043s0002, Araha.1226s0001, Araha.69865s0002, Araha.24948s0003, Araha.8832s0003,
Araha.2214s0006, Araha.2699s0001, Araha.15627s0029, Araha.1197s0013, Araha.0361s0006, Araha.26152s0001, Araha.29546s0002, Araha.11735s0008, Araha.0299s0004, Araha.2135s0007, Araha.27349s0002, Araha.24900s0002, Araha.13232s0002, Araha.10643s0014, Araha.2516s0003, Araha.8060s0003, Araha.0550s0039, Araha.15627s0027, Araha.0173s0004, Araha.3916s0003, Araha.3199s0015, Araha.10868s0003, Araha.15651s0002, Araha.11794s0001, Araha.28244s0003,
Araha.9941s0002, Araha.5749s0002, Araha.1295s0001, Araha.0407s0002, Araha.12231s0008, Araha.10868s0002, Araha.5397s0006, Araha.15719s0006, Araha.33991s0004, Araha.54296s0001, Araha.1918s0006, Araha.2901s0003, Araha.0689s0014, Araha.0550s0002, Araha.18134s0001, Araha.21362s0006, Araha.17306s0004, Araha.3702s0016, Araha.35276s0007, Araha.1122s0004, Araha.15990s0007, Araha.8092s0026, Araha.1832s0004, Araha.6761s0010, Araha.27955s0001,
Araha.3403s0033, Araha.60079s0002, Araha.9617s0002, Araha.12795s0001, Araha.2674s0004, Araha.33049s0006, Araha.33049s0007, Araha.6434s0001, Araha.3806s0009, Araha.6098s0003, Araha.10564s0006, Araha.0897s0005, Araha.5107s0001, Araha.32369s0002, Araha.7369s0004, Araha.4706s0021, Araha.34586s0001, Araha.35568s0001, Araha.13178s0010, Araha.12216s0002, Araha.27928s0004, Araha.2867s0006, Araha.13282s0002, Araha.2099s0005, Araha.1197s0009
